MapMan bin: Protein biosynthesis > translation elongation > eEF2 mRNA-translocation factor activity > regulatory eEF2 diphthamide-modification > diphthamide biosynthesis protein (DPH2)
Species: Solanum lycopersicum
Database: MapMan bin assignment (PLAZA 5.0)
Identifier: 17.5.2.2.2
Parent bin: Protein biosynthesis > translation elongation > eEF2 mRNA-translocation factor activity > regulatory eEF2 diphthamide-modification

Genes assigned to this bin (1):
- LOC101264686 (uncharacterized LOC101264686)
